EMBL GEMs Flavihumibacter solisilvae 3 3: Lysine metabolism
Organism: Flavihumibacter solisilvae 3 3
16 reactions and 9 genes.
The model file names no subsystems; reactions are grouped by the subsystem or pathway that their identifiers have in BiGG, VMH, KEGG or MetaCyc, so a group may be only a fragment of its pathway.

- L-Lysine + O2 => CO2 + H+ + H2O + 5-Aminopentanamide in the cytosol. Lysine oxygenase (EC 1.13.12.2), no gene assigned.
- H2O + 5-Aminopentanamide => 5-Aminopentanoate + Ammonia in the cytosol. APENTAMAH (EC 3.5.1.30), encoded by WP_039136317.1.
- 2-Oxoglutarate + 5-Aminopentanoate <=> L-Glutamate + 5-Oxopentanoate in the cytosol. 5-aminopentanoate:2-oxoglutarate aminotransferase (EC 2.6.1.48), no gene assigned.
- L-Glutamate + 2 Oxoadipate <=> 2-Oxoglutarate + L 2 Aminoadipate in the cytosol. 2 aminoadipate transaminase (EC 2.6.1.39), no gene assigned.
- H2O + NAD+ + 5-Oxopentanoate => 2 H+ + NADH + Glutarate in the cytosol. Glutarate-semialdehyde:NAD+ oxidoreductase (EC 1.2.1.20), encoded by WP_039139821.1 or WP_039142197.1 or WP_082037871.1.
- ATP + CoA + Glutarate => ADP + Phosphate + Glutaryl-CoA in the cytosol. Glutaryl-CoA synthetase (EC 6.2.1.6), encoded by WP_039144409.1.
- FAD + H+ + Glutaryl-CoA => Crotonoyl-CoA + CO2 + FADH2 in the cytosol. Glutaryl-CoA dehydrogenase (citosol) (EC 1.3.99.7), encoded by WP_039142555.1.
- L-Lysine <=> D-Lysine in the cytosol. Lysine racemase (EC 5.1.1.9), no gene assigned.
- Pyruvate + D-Lysine <=> D-Alanine + 6-Amino-2-oxohexanoate in the cytosol. D Lysinepyruvate aminotransferase, no gene assigned.
- 6-Amino-2-oxohexanoate <=> H2O + Delta1-Piperideine-2-carboxylate in the cytosol. PPD2CSPp spontaneous cyclization reaction, no gene assigned.
- H+ + NADPH + Delta1-Piperideine-2-carboxylate => NADP+ + L-Pipecolate in the cytosol. L PipecolateNADP 2 oxidoreductase (EC 1.5.1.21), no gene assigned.
- O2 + L-Pipecolate => H+ + Hydrogen peroxide + 2,3,4,5-Tetrahydropyridine-2-carboxylate in the cytosol. L Pipecolateoxygen 1 6 oxidoreductase (EC 1.5.3.7), no gene assigned.
- H+ + H2O + 2,3,4,5-Tetrahydropyridine-2-carboxylate <=> L 2 Aminoadipate 6 semialdehyde in the cytosol. AAPSAS (EC 1.2.1.31, 1.4.1.18), no gene assigned.
- H2O + NAD+ + L 2 Aminoadipate 6 semialdehyde => 2 H+ + NADH + L 2 Aminoadipate in the cytosol. L-aminoadipate-semialdehyde dehydrogenase (NADH) (EC 1.2.1.31), encoded by WP_039141577.1.
- H+ + 2 Oxoadipate + Lipoamide => CO2 + S-Glutaryldihydrolipoamide in the cytosol. 2 Oxoadipatelipoamde 2 oxidoreductase decarboxylating and acceptor succinylating (EC 1.2.4.2), encoded by WP_039137691.1.
- CoA + S-Glutaryldihydrolipoamide => Dihydrolipoamide + Glutaryl-CoA in the cytosol. Glutaryl CoAdihydrolipoamide S succinyltransferase (EC 2.3.1.61), encoded by WP_039137690.1.